Organism: Rattus norvegicus (translated from human by orthology)

Regulation collected from pathway and interaction resources:
1. A6K6Z2 activates [this gene product] [SPIKE; PMID 16166289]
2. Myc (Myc proto-oncogene protein) inhibits [this gene product] [SPIKE; PMID 17093053]
3. Sp1 (Transcription factor Sp1) activates [this gene product] [SPIKE; PMID 16291751]
4. Steap3 activates [this gene product] [Cui2007, HPRD, Lit-BM-17, Wang; PMID 12606722]
5. Tp53 (Cellular tumor antigen p53) activates [this gene product] [Cui2007, SPIKE, Wang; PMID 18431400]
6. Ulk1 activates [this gene product] [KEGG, REACH; PMID 34654847]
7. Signalling regulators without a cited paper, each activates [this gene product]: A6HC66, Egr2 [Cui2007, Wang]; Crebbp, Ep300 [Wang]
8. A6HC66 induces transcription of [this gene product] [ARACNe-GTEx, DoRothEA-A, GEREDB, HOCOMOCO, HTRIdb, KEGG, PAZAR, DoRothEA confidence A; PMID 19828020, 20864819]
9. Tp53 (Cellular tumor antigen p53) induces transcription of [this gene product] [DoRothEA-reviews, GEREDB, KEGG, DoRothEA confidence A; PMID 15607964, 18431400]
10. A0A0G2JSI8 regulates transcription of [this gene product] [HTRIdb; PMID 20610535]
11. A6K6Z2 induces transcription of [this gene product] [ARACNe-GTEx, TFactS, TFe, DoRothEA confidence A; PMID 12351634]
12. Binding partners, no direction known: Bnip3 [HINT, HPRD, InnateDB, IntAct, Lit-BM-17, SPIKE; PMID 10381623, 30217970, 33961781, 16189514, 25416956, 19060904, 21516116, 27107012, 32296183, 26186194]; [this gene product] [HINT, HPRD, IntAct, Lit-BM-17; PMID 10381623, 16189514, 21516116, 25416956, 27107012]; Cited2 [KEGG]; Clec7a [HuRI, InnateDB, IntAct; PMID 25416956, 21516116]; Dok5 [HPRD, SPIKE; PMID 16189514]; Ewsr1 [HPRD, SPIKE; PMID 16189514, 16713569]; Ldlrad1 [InnateDB, IntAct; PMID 25416956, 31515488]; Meis2 [KEGG]; Rint1 [HPRD, SPIKE; PMID 16169070, 17145710]; Setd2 [KEGG]; Sp1 [KEGG]; Tmem11 [HPRD, HuRI, InnateDB, IntAct, SPIKE; PMID 16189514, 25416956, 27107012, 32296183]

Target: Bnip3l
Identifier: A6K6N6